A KEGG organism pathway
Organism: Candidatus Nitronauta litoralis (Prokaryotes > Bacteria > Nitrospinota > Nitronauta)
The steps and any description are KEGG's general ones. This genome's genes are matched to them by orthology.
Only part of this genome's gene assignments is listed here.

## Reactions
* 4-Hydroxy-2-oxopentanoate => Acetaldehyde. Acetaldehyde + Pyruvate <=> 4-Hydroxy-2-oxopentanoate (R00750, EC 4.1.3.39). Catalysed by 4-hydroxy 2-oxovalerate aldolase: G3M70_16360.
* Phenylpyruvate <=> L-Phenylalanine. L-Phenylalanine + 2-Oxoglutarate <=> Phenylpyruvate + L-Glutamate (R00694, EC 2.6.1.1, 2.6.1.9). Catalysed by aspartate aminotransferase: G3M70_05455; histidinol-phosphate aminotransferase: hisC (G3M70_15070); aspartate aminotransferase: G3M70_08680.
* Phenylpyruvate => 2-Hydroxyphenylacetate. Phenylpyruvate + Oxygen <=> 2-Hydroxyphenylacetate + CO2 (R01372, EC 1.13.11.27). Catalysed by 4-hydroxyphenylpyruvate dioxygenase: G3M70_06830.

This pathway is Phenylalanine metabolism - Candidatus Nitronauta litoralis.
KEGG pathway nli00360
Class: Metabolism > Amino acid metabolism
